A KEGG organism pathway
Organism: Vreelandella sulfidaeris (Prokaryotes > Bacteria > other Gammaproteobacteria > Vreelandella)
Genes are placed on KEGG's reference pathway by orthology. The organism may not use every step.

[Reaction sequence 1 (genes listed for only part of it)]
1. UDP-N-acetyl-alpha-D-glucosamine => UDP-N-acetyl-2-amino-2-deoxy-D-glucuronate. UDP-N-acetyl-alpha-D-glucosamine + 2 NAD+ + H2O <=> UDP-N-acetyl-2-amino-2-deoxy-D-glucuronate + 2 NADH + 2 H+ (R00421, EC 1.1.1.136). Catalysed by UDP-N-acetyl-D-glucosamine/UDP-N-acetyl-D-galactosamine dehydrogenase: wbpO (HSBAA_63640).
2. UDP-N-acetyl-2-amino-2-deoxy-D-glucuronate <=> UDP-N-acetyl-D-galactosaminuronic acid. Reaction R08706. No gene is listed for this step.
3. From the substrate of step 1: UDP-N-acetyl-alpha-D-glucosamine => UDP-N-acetyl-D-galactosamine. Reaction R00418. No gene is listed for this step.
4. UDP-N-acetyl-D-galactosamine => UDP-N-acetyl-D-galactosaminuronic acid. UDP-N-acetyl-D-galactosamine + 2 NAD+ + H2O <=> UDP-N-acetyl-D-galactosaminuronic acid + 2 NADH + 2 H+ (R06894, EC 1.1.1.-). Catalysed by UDP-N-acetyl-D-glucosamine/UDP-N-acetyl-D-galactosamine dehydrogenase: wbpO.

[Further reactions]
- UDP-glucose => UDP-glucuronate. UDP-glucose + H2O + 2 NAD+ <=> UDP-glucuronate + 2 NADH + 2 H+ (R00286, EC 1.1.1.22). Catalysed by UDPglucose 6-dehydrogenase: HSBAA_63880, HSBAA_19300.
- dTDP-glucose => dTDP-4-oxo-6-deoxy-D-glucose. dTDP-glucose <=> dTDP-4-oxo-6-deoxy-D-glucose + H2O (R06513, EC 4.2.1.46). Catalysed by dTDP-glucose 4,6-dehydratase: HSBAA_19140.
- CDP-4-dehydro-6-deoxy-D-glucose => CDP-4-dehydro-3,6-dideoxy-D-glucose. CDP-4-dehydro-3,6-dideoxy-D-glucose + NAD+ + H2O <=> CDP-4-dehydro-6-deoxy-D-glucose + NADH + H+ (R03391, EC 1.17.1.1). Catalysed by CDP-4-dehydro-6-deoxyglucose reductase, E3: HSBAA_07720.
- CDP-4-dehydro-6-deoxy-D-glucose => CDP-4-dehydro-3,6-dideoxy-D-glucose. CDP-4-dehydro-3,6-dideoxy-D-glucose + NADP+ + H2O <=> CDP-4-dehydro-6-deoxy-D-glucose + NADPH + H+ (R03392, EC 1.17.1.1). Catalysed by CDP-4-dehydro-6-deoxyglucose reductase, E3: HSBAA_07720.
- D-Mannose 1-phosphate <=> GDP-mannose. GTP + D-Mannose 1-phosphate <=> Diphosphate + GDP-mannose (R00885, EC 2.7.7.13). Catalysed by mannose-1-phosphate guanylyltransferase: HSBAA_15650.
- N-Acetyl-alpha-D-glucosamine 1-phosphate => UDP-N-acetyl-alpha-D-glucosamine. UTP + N-Acetyl-alpha-D-glucosamine 1-phosphate <=> Diphosphate + UDP-N-acetyl-alpha-D-glucosamine (R00416, EC 2.7.7.23). Catalysed by bifunctional UDP-N-acetylglucosamine pyrophosphorylase / glucosamine-1-phosphate N-acetyltransferase: HSBAA_66420.

[Other genes on the map]
- galE-1 (HSBAA_19330): UDP-glucose 4-epimerase [K01784; EC 5.1.3.2]
- HSBAA_15660: hypothetical protein [K01809; EC 5.3.1.8]

This pathway is O-Antigen nucleotide sugar biosynthesis - Vreelandella sulfidaeris.
KEGG pathway hsr00541
Class: Metabolism > Glycan biosynthesis and metabolism

[Modules complete in this genome]
- CMP-KDO biosynthesis, ribulose-5P => CMP-KDO (M00063)
- ADP-LDmanHep biosynthesis, sedoheptulose-7P => ADP-LDmanHep (M00064)
